citric acid cycle pathway
Chinchilla lanigera, Rat Genome Database Pathway Ontology annotations

The series of chemical reactions that are central to all aerobic cells and constitute the citric acid cycle. Also known as the tricarboxylic acid cycle (TCA) or Krebs cycle, it is the center of convergence for all molecular fuels.

Identifier: PW:0000026
Parent terms: is a energy metabolic pathway; part of energy homeostasis pathway
Child terms with annotated genes: altered citric acid cycle pathway (3)
Evidence codes: ISO sequence orthology

Genes annotated directly (10):
- Dlst (dihydrolipoamide S-succinyltransferase): ISO from SMPDB; ISO PMID:10672230
- Suclg2 (succinate-CoA ligase GDP-forming subunit beta): ISO from SMPDB; ISO PMID:17403370
- Sdhc (succinate dehydrogenase complex subunit C): ISO from SMPDB; ISO PMID:16143825
- Ogdh (oxoglutarate dehydrogenase): ISO from SMPDB; ISO PMID:10672230
- Sucla2 (succinate-CoA ligase ADP-forming subunit beta): ISO PMID:17403370
- Sdhb (succinate dehydrogenase complex iron sulfur subunit B): ISO from SMPDB; ISO PMID:16143825
- Suclg1 (succinate-CoA ligase GDP/ADP-forming subunit alpha): ISO from SMPDB; ISO PMID:17403370
- Sdha (succinate dehydrogenase complex flavoprotein subunit A): ISO from SMPDB; ISO PMID:16143825
- Dld (dihydrolipoamide dehydrogenase): ISO from SMPDB; ISO PMID:10672230
- Sdhd (succinate dehydrogenase complex subunit D): ISO from SMPDB; ISO PMID:16143825

Genes annotated directly: ISO from SMPDB (12):
Aco2, Cs, Dlat, Fh, Idh3a, Idh3b, Idh3g, Mdh2, Mpc1, Pc, Pdha1, Pdhb
